Molybdopterin biosynthesis in Marivita hallyeonensis

Class: Cofactor biosynthesis. Proteins placed by automatic annotation (unreviewed entries).

Member: molybdopterin synthase (EC 2.8.1.12). Genes: SAMN05443551_3809 (A0A1M5XB88)
  2 [molybdopterin-synthase sulfur-carrier protein]-C-terminal-Gly-aminoethanethioate + cyclic pyranopterin phosphate + H2O = molybdopterin + 2 [molybdopterin-synthase sulfur-carrier protein]-C-terminal Gly-Gly + 2 H(+) [RHEA:26333]
Member: molybdopterin molybdotransferase (EC 2.10.1.1). Genes: SAMN05443551_2793 (A0A1M5UTA5), SAMN05443551_3064 (A0A1M5VTY4), SAMN05443551_4004 (A0A1M5XLE9)
  adenylyl-molybdopterin + molybdate = Mo-molybdopterin + AMP + H(+) [RHEA:35047]
Member: GTP 3',8-cyclase (EC 4.1.99.22). Genes: moaA (SAMN05443551_1804, A0A1M5RLP3)
  GTP + AH2 + S-adenosyl-L-methionine = (8S)-3',8-cyclo-7,8-dihydroguanosine 5'-triphosphate + 5'-deoxyadenosine + L-methionine + A + H(+) [RHEA:49576]
Member: cyclic pyranopterin monophosphate synthase (EC 4.6.1.17). Genes: moaC (SAMN05443551_3063, A0A1M5VT71)
  (8S)-3',8-cyclo-7,8-dihydroguanosine 5'-triphosphate = cyclic pyranopterin phosphate + diphosphate [RHEA:49580]
Other members. Genes: SAMN05443551_1736 (A0A1M5REU4), SAMN05443551_2326 (A0A1M5TQX0)
